Pathway: Propanoate metabolism - Borrelia hermsii DAH
KEGG pathway bhr00640
Organism: Borrelia hermsii DAH (Prokaryotes > Bacteria > Spirochaetota > Borrelia)
Derived from the reference map by orthology, which does not show that the pathway is active here.
Class: Metabolism > Carbohydrate metabolism

Reactions:
  Propanoyl phosphate <=> Propanoyl-CoA. Propanoyl-CoA + Orthophosphate <=> Propanoyl phosphate + CoA (R00921, EC 2.3.1.8). Catalysed by phosphate acetyltransferase: BH0589.
  Propanoate <=> Propanoyl phosphate. ATP + Propanoate <=> ADP + Propanoyl phosphate (R01353, EC 2.7.2.1). Catalysed by acetate kinase: BH0622.
  2-Hydroxybutanoic acid <=> 2-Oxobutanoate. 2-Hydroxybutanoic acid + NAD+ <=> 2-Oxobutanoate + NADH + H+ (R01000, EC 1.1.1.27). Catalysed by L-lactate dehydrogenase: BH0087.
